Pathway: Riboflavin metabolism - Exiguobacterium antarcticum
KEGG pathway ean00740
Organism: Exiguobacterium antarcticum (Prokaryotes > Bacteria > Bacilli > Exiguobacterium)
The steps and any description are KEGG's general ones. This genome's genes are matched to them by orthology.
Class: Metabolism > Metabolism of cofactors and vitamins

Riboflavin biosynthesis, plants and bacteria, GTP => riboflavin/FMN/FAD (module M00125, complete in this genome)
Step 1: GTP => 2,5-Diamino-6-(5-phospho-D-ribosylamino)pyrimidin-4(3H)-one. GTP + 4 H2O <=> Formate + 2,5-Diamino-6-(5-phospho-D-ribosylamino)pyrimidin-4(3H)-one + 2 Orthophosphate (R00425, EC 3.5.4.25). Catalysed by 3,4-dihydroxy 2-butanone 4-phosphate synthase / GTP cyclohydrolase II: Eab7_2523.
Step 2: 2,5-Diamino-6-(5-phospho-D-ribosylamino)pyrimidin-4(3H)-one => 5-Amino-6-(5'-phosphoribosylamino)uracil. 2,5-Diamino-6-(5-phospho-D-ribosylamino)pyrimidin-4(3H)-one + H2O <=> 5-Amino-6-(5'-phosphoribosylamino)uracil + Ammonia (R03459, EC 3.5.4.26). Catalysed by diaminohydroxyphosphoribosylaminopyrimidine deaminase / 5-amino-6-(5-phosphoribosylamino)uracil reductase: Eab7_2525.
Step 3: 5-Amino-6-(5'-phosphoribosylamino)uracil => 5-Amino-6-(5'-phospho-D-ribitylamino)uracil. 5-Amino-6-(5'-phospho-D-ribitylamino)uracil + NADP+ <=> 5-Amino-6-(5'-phosphoribosylamino)uracil + NADPH + H+ (R03458, EC 1.1.1.193). Catalysed by diaminohydroxyphosphoribosylaminopyrimidine deaminase / 5-amino-6-(5-phosphoribosylamino)uracil reductase: Eab7_2525.
Step 4: 5-Amino-6-(5'-phospho-D-ribitylamino)uracil => 5-Amino-6-(1-D-ribitylamino)uracil. 5-Amino-6-(5'-phospho-D-ribitylamino)uracil + H2O <=> 5-Amino-6-(1-D-ribitylamino)uracil + Orthophosphate (R07280, EC 3.1.3.104). Catalysed by 5-amino-6-(5-phospho-D-ribitylamino)uracil phosphatase: Eab7_0729.
Step 5: New starting compound: D-Ribulose 5-phosphate => L-3,4-Dihydroxybutan-2-one 4-phosphate. D-Ribulose 5-phosphate <=> L-3,4-Dihydroxybutan-2-one 4-phosphate + Formate (R07281, EC 4.1.99.12). Catalysed by 3,4-dihydroxy 2-butanone 4-phosphate synthase / GTP cyclohydrolase II: Eab7_2523.
Step 6: 5-Amino-6-(1-D-ribitylamino)uracil + L-3,4-Dihydroxybutan-2-one 4-phosphate => 6,7-Dimethyl-8-(D-ribityl)lumazine. 5-Amino-6-(1-D-ribitylamino)uracil + L-3,4-Dihydroxybutan-2-one 4-phosphate <=> 6,7-Dimethyl-8-(D-ribityl)lumazine + 2 H2O + Orthophosphate (R04457, EC 2.5.1.78). Catalysed by 6,7-dimethyl-8-ribityllumazine synthase: ribH (Eab7_2522).
Step 7: 6,7-Dimethyl-8-(D-ribityl)lumazine => Riboflavin. 2 6,7-Dimethyl-8-(D-ribityl)lumazine <=> Riboflavin + 5-Amino-6-(1-D-ribitylamino)uracil (R00066, EC 2.5.1.9). Catalysed by riboflavin synthase: Eab7_2524.
Step 8: Riboflavin => FMN. ATP + Riboflavin <=> ADP + FMN (R00549, EC 2.7.1.26). Catalysed by riboflavin kinase / FMN adenylyltransferase: Eab7_1685.
Step 9: FMN => FAD. ATP + FMN <=> Diphosphate + FAD (R00161, EC 2.7.7.2). Catalysed by riboflavin kinase / FMN adenylyltransferase: Eab7_1685.

Further reactions
* FMN => Reduced FMN. Reduced FMN + NADP+ <=> FMN + NADPH + H+ (R05706, EC 1.5.1.38). Catalysed by FMN reductase (NADPH): Eab7_0536.
* Dimethylallyl diphosphate => Dimethylallyl phosphate. Dimethylallyl diphosphate + H2O <=> Dimethylallyl phosphate + Orthophosphate (R12896, EC 3.6.1.-). Catalysed by ADP-ribose diphosphatase: Eab7_0971.
* Prenol => Dimethylallyl phosphate. Prenol + ATP <=> Dimethylallyl phosphate + ADP (R12897, EC 2.7.1.-). Catalysed by hydroxyethylthiazole kinase: thiM (Eab7_0517).

Modules complete in this genome
* Riboflavin biosynthesis, plants and bacteria, GTP => riboflavin/FMN/FAD (M00125)
